Pentose phosphate pathway in Corynebacterium lipophiloflavum DSM 44291

Class: Carbohydrate degradation. Proteins placed by automatic annotation (unreviewed entries).

Sub-pathway: D-glyceraldehyde 3-phosphate and beta-D-fructose 6-phosphate from D-ribose 5-phosphate and D-xylulose 5-phosphate (non-oxidative stage)
Step 2 of 3: transaldolase (EC 2.2.1.2). Genes: tal (HMPREF0298_1542, C0XSX2)
  D-sedoheptulose 7-phosphate + D-glyceraldehyde 3-phosphate = D-erythrose 4-phosphate + beta-D-fructose 6-phosphate [RHEA:17053]

Sub-pathway: D-ribulose 5-phosphate from D-glucose 6-phosphate (oxidative stage)
Step 1 of 3: glucose-6-phosphate dehydrogenase (NADP(+)) (EC 1.1.1.49); glucose-6-phosphate dehydrogenase [NAD(P)(+)] (EC 1.1.1.363). Genes: zwf (HMPREF0298_1541, C0XSX1)
  D-glucose 6-phosphate + NADP(+) = 6-phospho-D-glucono-1,5-lactone + NADPH + H(+) [RHEA:15841]
Step 2 of 3: 6-phosphogluconolactonase (EC 3.1.1.31). Genes: pgl (HMPREF0298_1539, C0XSW9)
  6-phospho-D-glucono-1,5-lactone + H2O = 6-phospho-D-gluconate + H(+) [RHEA:12556]
Step 3 of 3: phosphogluconate dehydrogenase (NADP(+)-dependent, decarboxylating) (EC 1.1.1.44). Genes: gnd (HMPREF0298_1622, C0XT52)
  6-phospho-D-gluconate + NADP(+) = D-ribulose 5-phosphate + CO2 + NADPH [RHEA:10116]
